D-ribose degradation in Bradyrhizobium betae

Class: Carbohydrate metabolism. Proteins placed by automatic annotation (unreviewed entries).

Sub-pathway: D-ribose 5-phosphate from beta-D-ribopyranose
Step 2 of 2: ribokinase (EC 2.7.1.15). Genes: rbsK (B5V03_19355, A0A4Q1V785)
  D-ribose + ATP = D-ribose 5-phosphate + ADP + H(+) [RHEA:13697]
